Exchange and demand reactions in Anaerovirgula multivorans SCA
Subsystem of EMBL GEMs Anaerovirgula multivorans SCA, a genome-scale metabolic model of Anaerovirgula multivorans SCA. It holds 156 reactions.

Boundary reactions, extracellular space, both ways: (S)-Propane-1,2-diol; D-Glucose; H2O; 2-Dehydro-D-gluconate; H+; 2 Hydroxymethyl phenol; 2-Phosphoglycolate; L-Leucine; 3'-AMP; 3'-cmp; 3'-GMP; 3 Hydroxyphenylacetic acid; 3-Methylbutanoic acid; L-alanine-D-glutamate-meso-2,6-diaminoheptanedioate; 3'-UMP; L-Alanine; Chloride; L-alanine-D-glutamate-meso-2,6-diaminoheptanedioate-D-alanine; 5-Methylthio-D-ribose; L-Arabinose; Acetaldehyde; Acetate; Choline; Phosphate; Riboflavin; O-Acetyl-L-serine; Ammonium; Adenine; 2-Oxoglutarate; L-Malate; D-Alanyl-D-alanine; D-Alanine; Glycine; L-Threonine; L-Arginine; Cys-Gly; Maltose; N-Acetyl-D-glucosamine(anhydrous)N-Acetylmuramic acid; D Arabinose; Fe3+; Arbutin; L-Lysine; Ornithine; L-Aspartate; Potassium; L-Proline; Cellobiose; Methanol; Alpha Methyl D glucoside; Beta Methylglucoside; Butanol; Butyrate (n-C4:0); Benzoate; Calcium; 1,5-Diaminopentane; Citrate; Magnesium; Mn2+; Co2+; Zinc; Succinate; Formate; Oxalate; CO2; Carbon monoxide; Cu2+; O2; L-Cystathionine; L-Glutamate; Deoxyribose; D-Serine; D-Galacturonate; Ethanolamine; Ethanol; H2; Fe2+; D-Fructose; L-Fucose; Fumarate; Sn-Glycero-3-phosphoethanolamine; D Galactarate; D-Galactarate; Galactitol; D-Glucosamine; D-Glucarate; D-Glucuronate; Glycerol 3-phosphate; D-Glyceraldehyde; Glycine betaine; Glycerol; Guanine; Hydrogen sulfide; 3-hydroxycinnamic acid; Protoheme; 4-Hydroxyphenylacetate; 3-(3-hydroxy-phenyl)propionate; Hydroquinone; Hypoxanthine; Taurine; L-Isoleucine; Lactose; L-Lactate; D-Malate; Maltoheptaose; Two linked disacharide pentapeptide murein units (uncrosslinked, middle of chain); Two disacharide linked murein units, pentapeptide crosslinked tetrapeptide (A2pm->D-ala) (middle of chain); Two disacharide linked murein units, pentapeptide corsslinked tripeptide (A2pm->A2pm) (middle of chain); Three linked disacharide pentapeptide murein units (uncrosslinked, middle of chain); Three disacharide linked murein units (pentapeptide crosslinked tetrapeptide (A2pm->D-ala) tetrapeptide corsslinked tetrapeptide (A2pm->D-ala)) (middle of chain); Two disacharide linked murein units, tetrapeptide corsslinked tetrapeptide (A2pm->D-ala) (middle of chain); Three disacharide linked murein units (tetrapeptide crosslinked tetrapeptide (A2pm->D-ala) & tetrapeptide corsslinked tetrapeptide (A2pm->D-ala)) (middle of chain); Two linked disacharide pentapeptide and tetrapeptide murein units (uncrosslinked, middle of chain); Two linked disacharide tetrapeptide murein units (uncrosslinked, middle of chain); Two linked disacharide tetrapeptide and tripeptide murein units (uncrosslinked, middle of chain); Two linked disacharide pentapeptide and tripeptide murein units (uncrosslinked, middle of chain); Melibiose; L-Methionine; Molybdate; Undecaprenyl-diphospho-N-acetylmuramoyl-(N-acetylglucosamine)-L-ala-D-glu-meso-2,6-diaminopimeloyl-D-ala-D-ala; Undecaprenyl diphosphate; Nitrite; Nitrate; Nitric oxide; Undecaprenyl diphosphate galactose-rhamnose-mannose-abequose-acetyl; Phenylacetic acid; (R)-Pantothenate; Propionate (n-C3:0); Psicoselysine; Pyruvate; Sulfate; L-Valine; Raffinose; Spermidine; Urea; D-Ribose; Salmochelin-S4-Fe-III; Salmochelin-S4; Salicin; D-Sorbitol; Sulfur; Sucrose; L-tartrate; Toluene; Trehalose; Undecaprenyl phosphate; Uracil; Xanthine; D-Xylose; L-Xylulose.
Boundary reactions, cytosol, leaves the system: P-Cresol; 4-Hydroxy-benzyl alcohol; 5'-deoxyribose; Bis-molybdopterin guanine dinucleotide; 4-hydroxy-5-methyl-3(2H)-furanone; Lipoate (protein bound); Siroheme.